Glycine, serine and threonine metabolism - Thermofilum pendens
KEGG pathway tpe00260
Organism: Thermofilum pendens (Prokaryotes > Archaea > Thermoproteota > Thermofilum)
Derived from the reference map by orthology, which does not show that the pathway is active here.
Class: Metabolism > Amino acid metabolism

Reactions:
O-Phospho-L-homoserine => L-Threonine. O-Phospho-L-homoserine + H2O <=> L-Threonine + Orthophosphate (R01466, EC 4.2.3.1). Catalysed by threonine synthase: Tpen_1537.
L-Serine => Pyruvate. L-Serine <=> Pyruvate + Ammonia (R00220, EC 4.3.1.19). Catalysed by threonine dehydratase: Tpen_0611.
L-Serine + L-Homocysteine => L-Cystathionine. L-Serine + L-Homocysteine <=> L-Cystathionine + H2O (R01290, EC 4.2.1.22). Catalysed by cysteine synthase / O-phosphoserine sulfhydrylase / cystathionine beta-synthase: Tpen_1605.
L-Threonine => 2-Oxobutanoate. L-Threonine <=> 2-Oxobutanoate + Ammonia (R00996, EC 4.3.1.19). Catalysed by threonine dehydratase: Tpen_0611.
L-Serine => L-Cysteine. L-Serine + Hydrogen sulfide <=> L-Cysteine + H2O (R00891, EC 4.2.1.22). Catalysed by cysteine synthase / O-phosphoserine sulfhydrylase / cystathionine beta-synthase: Tpen_1605.
L-Serine => L-Tryptophan. L-Serine + Indoleglycerol phosphate <=> L-Tryptophan + D-Glyceraldehyde 3-phosphate + H2O (R02722, EC 4.2.1.20). Catalysed by tryptophan synthase beta chain: Tpen_0890.
D-Glycerate => 2-Phospho-D-glycerate. D-Glycerate + ATP <=> 2-Phospho-D-glycerate + ADP (R08572, EC 2.7.1.165). Catalysed by glycerate 2-kinase: Tpen_0207.
2-Phospho-D-glycerate <=> 3-Phospho-D-glycerate (R01518, EC 5.4.2.12). Catalysed by 2,3-bisphosphoglycerate-independent phosphoglycerate mutase: Tpen_1046, Tpen_1567.
